Biotin biosynthesis in Sinirhodobacter HNIBRBA609

Genome GCF_027594485.1 (Alphaproteobacteria); 7 of 8 orthologous groups present.

- UbiE, Ubiquinone/menaquinone biosynthesis C-methylase UbiE/MenG (COG2226): O5O51_RS00395 (WP_301654313.1, 288 aa), O5O51_RS00850 (WP_218629998.1, 250 aa), O5O51_RS03645 (WP_218630951.1, 251 aa), O5O51_RS13960 (WP_263848432.1, 251 aa), O5O51_RS15175 (WP_301654220.1, 278 aa)
- CypX, Cytochrome P450 (COG2124; EC 1.14.14.46): O5O51_RS08545 (WP_301653527.1, 458 aa), O5O51_RS08685 (WP_301653543.1, 393 aa), O5O51_RS10410 (WP_301653741.1, 400 aa)
- BioF, 7-keto-8-aminopelargonate synthetase (COG0156; EC 2.3.1.47): O5O51_RS00235 (WP_301654296.1, 375 aa), O5O51_RS09050 (WP_301653578.1, 409 aa)
- BioA, Adenosylmethionine-8-amino-7-oxononanoate aminotransferase (COG0161; EC 2.6.1.62): O5O51_RS00245 (WP_263847755.1, 428 aa), O5O51_RS01240 (WP_301654417.1, 457 aa), O5O51_RS06630 (WP_301654948.1, 466 aa), O5O51_RS07605 (WP_301655044.1, 472 aa), O5O51_RS08190 (WP_301653483.1, 459 aa), O5O51_RS10115 (WP_301653704.1, 442 aa), O5O51_RS11595 (WP_301653866.1, 462 aa)
- BioD, Dethiobiotin synthetase (COG0132; EC 6.3.3.3): O5O51_RS00240 (WP_260013447.1, 206 aa)
- BioB, Biotin synthase (COG0502; EC 2.8.1.6): O5O51_RS00230 (WP_260013444.1, 326 aa)
- BirA2, Biotin-protein ligase (COG0340; EC 6.3.4.15): O5O51_RS09210 (WP_218629833.1, 249 aa)
Not found in this genome: BioW (COG1424)
